# Protein biosynthesis > organelle machinery > mitochondrial ribosome > large ribosomal subunit proteome > component mtRPL11

Organism: Populus trichocarpa
Source: MapMan bin assignment (PLAZA 5.0)

Genes assigned to this bin (1):
- LOC7483112 (54S ribosomal protein L19, mitochondrial)

Identifier: 17.7.1.1.11
Parent bin: Protein biosynthesis > organelle machinery > mitochondrial ribosome > large ribosomal subunit proteome
